# Pirb
Organism: Rattus norvegicus (translated from human by orthology)
Evidence: text mining, prediction, high-throughput screens or automatic expansion of pathway diagrams; not curated as such by hand
Identifier: A0A0G2JYU1

Text-mined or predicted regulation:
Transcription factors without a cited paper, each regulates transcription of Pirb: A0A8I5ZMQ8, Egr1, Fos, Spi1 [PAZAR, DoRothEA confidence D]